Pathway: Phenylalanine, tyrosine and tryptophan biosynthesis - Brachybacterium faecium
KEGG pathway bfa00400
Organism: Brachybacterium faecium (Prokaryotes > Bacteria > Actinomycetota > Brachybacterium)
Projected from a reference pathway through KEGG orthologs, so not all of it need apply to this organism.
Class: Metabolism > Amino acid metabolism

[Shikimate pathway, phosphoenolpyruvate + erythrose-4P => chorismate (module M00022, partly present)]
(1) Phosphoenolpyruvate + D-Erythrose 4-phosphate => 2-Dehydro-3-deoxy-D-arabino-heptonate 7-phosphate. Phosphoenolpyruvate + D-Erythrose 4-phosphate + H2O <=> 2-Dehydro-3-deoxy-D-arabino-heptonate 7-phosphate + Orthophosphate (R01826, EC 2.5.1.54). Catalysed by 3-deoxy-7-phosphoheptulonate synthase: Bfae_05780, Bfae_14280.
(2) 2-Dehydro-3-deoxy-D-arabino-heptonate 7-phosphate => 3-Dehydroquinate. 2-Dehydro-3-deoxy-D-arabino-heptonate 7-phosphate <=> 3-Dehydroquinate + Orthophosphate (R03083, EC 4.2.3.4). Catalysed by 3-dehydroquinate synthase: Bfae_15030.
(3) 3-Dehydroquinate <=> 3-Dehydroshikimate. 3-Dehydroquinate <=> 3-Dehydroshikimate + H2O (R03084, EC 4.2.1.10). Catalysed by 3-dehydroquinate dehydratase I: Bfae_15040.
(4) 3-Dehydroshikimate <=> Shikimate. Reaction R02413. No gene is listed for this step.
(5) Shikimate => Shikimate 3-phosphate. ATP + Shikimate <=> ADP + Shikimate 3-phosphate (R02412, EC 2.7.1.71). Catalysed by shikimate kinase: Bfae_15020.
(6) Shikimate 3-phosphate <=> 5-O-(1-Carboxyvinyl)-3-phosphoshikimate. Phosphoenolpyruvate + Shikimate 3-phosphate <=> Orthophosphate + 5-O-(1-Carboxyvinyl)-3-phosphoshikimate (R03460, EC 2.5.1.19). Catalysed by 3-phosphoshikimate 1-carboxyvinyltransferase: Bfae_19470.
(7) 5-O-(1-Carboxyvinyl)-3-phosphoshikimate => Chorismate. 5-O-(1-Carboxyvinyl)-3-phosphoshikimate <=> Chorismate + Orthophosphate (R01714, EC 4.2.3.5). Catalysed by chorismate synthase: Bfae_15010.

[Tryptophan biosynthesis, chorismate => tryptophan (module M00023, partly present)]
(1) Chorismate => Anthranilate. Chorismate + Ammonia <=> Anthranilate + Pyruvate + H2O (R00985, EC 4.1.3.27). Catalysed by anthranilate synthase component I: Bfae_14850. Alternatively: Chorismate + L-Glutamine <=> Anthranilate + Pyruvate + L-Glutamate (R00986, EC 4.1.3.27). Catalysed by anthranilate synthase component I: Bfae_14850.
(2) Anthranilate <=> N-(5-Phospho-D-ribosyl)anthranilate. N-(5-Phospho-D-ribosyl)anthranilate + Diphosphate <=> Anthranilate + 5-Phospho-alpha-D-ribose 1-diphosphate (R01073, EC 2.4.2.18). Catalysed by anthranilate phosphoribosyltransferase: Bfae_14200.
(3) N-(5-Phospho-D-ribosyl)anthranilate <=> 1-(2-Carboxyphenylamino)-1-deoxy-D-ribulose 5-phosphate (R03509, EC 5.3.1.24). Catalysed by phosphoribosyl isomerase A: Bfae_21950.
(4) 1-(2-Carboxyphenylamino)-1-deoxy-D-ribulose 5-phosphate <=> Indoleglycerol phosphate. 1-(2-Carboxyphenylamino)-1-deoxy-D-ribulose 5-phosphate <=> Indoleglycerol phosphate + CO2 + H2O (R03508, EC 4.1.1.48). Catalysed by indole-3-glycerol phosphate synthase: Bfae_14890.
(5) Indoleglycerol phosphate <=> L-Tryptophan. L-Serine + Indoleglycerol phosphate <=> L-Tryptophan + D-Glyceraldehyde 3-phosphate + H2O (R02722, EC 4.2.1.20). Catalysed by tryptophan synthase alpha chain: Bfae_14910; tryptophan synthase beta chain: Bfae_14900.

[Phenylalanine biosynthesis, chorismate => phenylpyruvate => phenylalanine (module M00024, partly present)]
(1) Chorismate <=> Prephenate (R01715, EC 5.4.99.5). Catalysed by chorismate mutase: Bfae_09580.
(2) Prephenate => Phenylpyruvate. Prephenate <=> Phenylpyruvate + H2O + CO2 (R01373, EC 4.2.1.51). Catalysed by prephenate dehydratase: Bfae_06790.
(3) Phenylpyruvate <=> L-Phenylalanine. L-Phenylalanine + 2-Oxoglutarate <=> Phenylpyruvate + L-Glutamate (R00694, EC 2.6.1.1, 2.6.1.9). Catalysed by aspartate aminotransferase: Bfae_24020; histidinol-phosphate aminotransferase: Bfae_25490, Bfae_22000.

[Tyrosine biosynthesis, chorismate => HPP => tyrosine (module M00025, partly present)]
(1) Chorismate <=> Prephenate. Reaction R01715 (Bfae_09580), as in step 1 of module M00024.
(2) Prephenate <=> 3-(4-Hydroxyphenyl)pyruvate. Prephenate + NAD+ <=> 3-(4-Hydroxyphenyl)pyruvate + CO2 + NADH + H+ (R01728, EC 1.3.1.12). Catalysed by prephenate dehydrogenase: Bfae_15320.
(3) 3-(4-Hydroxyphenyl)pyruvate <=> L-Tyrosine. L-Tyrosine + 2-Oxoglutarate <=> 3-(4-Hydroxyphenyl)pyruvate + L-Glutamate (R00734, EC 2.6.1.1, 2.6.1.9). Catalysed by aspartate aminotransferase: Bfae_24020; histidinol-phosphate aminotransferase: Bfae_25490, Bfae_22000.

[Further reactions]
* L-Arogenate => L-Phenylalanine. L-Arogenate <=> L-Phenylalanine + H2O + CO2 (R00691, EC 4.2.1.51). Catalysed by prephenate dehydratase: Bfae_06790.
* Indoleglycerol phosphate <=> Indole. Indoleglycerol phosphate <=> Indole + D-Glyceraldehyde 3-phosphate (R02340, EC 4.2.1.20). Catalysed by tryptophan synthase alpha chain: Bfae_14910; tryptophan synthase beta chain: Bfae_14900.
* Indole => L-Tryptophan. L-Serine + Indole <=> L-Tryptophan + H2O (R00674, EC 4.2.1.20). Catalysed by tryptophan synthase alpha chain: Bfae_14910; tryptophan synthase beta chain: Bfae_14900.
